L-leucine biosynthesis in Acidiphilium multivorum AIU301

Class: Amino-acid biosynthesis. Proteins placed by automatic annotation (unreviewed entries).

Sub-pathway: L-leucine from 3-methyl-2-oxobutanoate
Step 1 of 4: 2-isopropylmalate synthase (EC 2.3.3.13). Genes: leuA (ACMV_06080, F0J3U9)
  3-methyl-2-oxobutanoate + acetyl-CoA + H2O = (2S)-2-isopropylmalate + CoA + H(+) [RHEA:21524]
Step 2 of 4: 3-isopropylmalate dehydratase (EC 4.2.1.33). Genes: leuD (ACMV_23930, F0J1J7), leuC (ACMV_23940, F0J1J8)
  (2R,3S)-3-isopropylmalate = (2S)-2-isopropylmalate [RHEA:32287]
Step 3 of 4: 3-isopropylmalate dehydrogenase (EC 1.1.1.85). Genes: leuB (ACMV_23920, F0J1J6)
  (2R,3S)-3-isopropylmalate + NAD(+) = 4-methyl-2-oxopentanoate + CO2 + NADH [RHEA:32271]
Step 4 of 4: branched-chain-amino-acid transaminase (EC 2.6.1.42). Genes: ilvE (ACMV_10630, F0IX00)
  L-leucine + 2-oxoglutarate = 4-methyl-2-oxopentanoate + L-glutamate [RHEA:18321]
  L-valine + 2-oxoglutarate = 3-methyl-2-oxobutanoate + L-glutamate [RHEA:24813]
  L-isoleucine + 2-oxoglutarate = (S)-3-methyl-2-oxopentanoate + L-glutamate [RHEA:24801]
